EMBL GEMs Nitrosococcus oceani ATCC 19707: Glycerophospholipid metabolism
Organism: Nitrosococcus oceani ATCC 19707
132 reactions and 22 genes.
The model file names no subsystems; reactions are grouped by the subsystem or pathway that their identifiers have in BiGG, VMH, KEGG or MetaCyc, so a group may be only a fragment of its pathway.

reaction | equation | compartment | EC | gene rule | PMID
ACPPAT120: Acyl-(acyl carrier protein):phosphate acyltransferase (C12:0) | Dodecanoyl-ACP (n-C12:0ACP) + H+ + Phosphate -> Acyl carrier protein + Dodecanoly-phosphate (n-C12:0) | cytosol | - | WP_011330726.1 or (WP_002811584.1 and WP_011330726.1) | -
APG3PAT120: Acyl-phosphate:glycerol-3-phosphate acyltransferase (C12:0) | Dodecanoly-phosphate (n-C12:0) + Glycerol 3-phosphate -> 1-dodecanoyl-sn-glycerol 3-phosphate + H+ + Phosphate | cytosol | - | WP_002812198.1 | -
AGPAT120: 1-tetradecanoyl-sn-glycerol 3-phosphate O-acyltransferase (n-C12:0) | 1-dodecanoyl-sn-glycerol 3-phosphate + Dodecanoyl-ACP (n-C12:0ACP) -> Acyl carrier protein + 1,2-didodecanoyl-sn-glycerol 3-phosphate | cytosol | 2.3.1.51 | WP_002811955.1 | -
DASYN120: CDP-diacylglycerol synthetase (n-C12:0) | CTP + H+ + 1,2-didodecanoyl-sn-glycerol 3-phosphate -> CDP-1,2-didodecanoylglycerol + Diphosphate | cytosol | 2.7.7.41 | WP_002810617.1 or WP_002811548.1 | -
PGSA120: Phosphatidylglycerol synthase (n-C12:0) | CDP-1,2-didodecanoylglycerol + Glycerol 3-phosphate -> CMP + H+ + Phosphatidylglycerophosphate (didodecanoyl, n-C12:0) | cytosol | 2.7.8.5 | WP_002809081.1 or WP_011330719.1 | -
PGPP120: Phosphatidylglycerol phosphate phosphatase (n-C14:0) | H2O + Phosphatidylglycerophosphate (didodecanoyl, n-C12:0) -> Phosphatidylglycerol (didodecanoyl, n-C12:0) + Phosphate | cytosol | 3.1.3.27 | WP_002809881.1 | -
PSSA120: Phosphatidylserine syntase (n-C12:0) | CDP-1,2-didodecanoylglycerol + L-Serine -> CMP + H+ + Phosphatidylserine (didodecanoyl, n-C12:0) | cytosol | 2.7.8.8 | WP_004269113.1 | -
PSD120: Phosphatidylserine decarboxylase (n-C12:0) | H+ + Phosphatidylserine (didodecanoyl, n-C12:0) -> CO2 + Phosphatidylethanolamine (didodecanoyl, n-C12:0) | cytosol | 4.1.1.65 | WP_002814236.1 | -
APH120: Acylphosphatase (C12:0) | Dodecanoly-phosphate (n-C12:0) + H2O -> Dodecanoate (n-C12:0) + 2 H+ + Phosphate | cytosol | - | WP_011330504.1 | -
2AGPEAT120: 2-acyl-glycerophospho-ethanolamine acyltransferase (n-C12:0) | 2-Acyl-sn-glycero-3-phosphoethanolamine (n-C12:0) + ATP + Dodecanoate (n-C12:0) -> AMP + Phosphatidylethanolamine (didodecanoyl, n-C12:0) + Diphosphate | cytosol | - | WP_002810893.1 or WP_002811773.1 | -
2AGPGAT120: 2-acyl-glycerophospho-glycerol acyltransferase (n-C12:0) | 2-Acyl-sn-glycero-3-phosphoglycerol (n-C12:0) + ATP + Dodecanoate (n-C12:0) -> AMP + Phosphatidylglycerol (didodecanoyl, n-C12:0) + Diphosphate | cytosol | - | WP_002810893.1 or WP_002811773.1 | -
ACPPAT140: Acyl-(acyl carrier protein):phosphate acyltransferase (C14:0) | H+ + Myristoyl-ACP (n-C14:0ACP) + Phosphate -> Acyl carrier protein + Tetradecanoyl-phosphate (n-C14:0) | cytosol | - | WP_011330726.1 or (WP_002811584.1 and WP_011330726.1) | -
APG3PAT140: Acyl-phosphate:glycerol-3-phosphate acyltransferase (C14:0) | Glycerol 3-phosphate + Tetradecanoyl-phosphate (n-C14:0) -> 1-tetradecanoyl-sn-glycerol 3-phosphate + H+ + Phosphate | cytosol | - | WP_002812198.1 | -
AGPAT140: 1-tetradecanoyl-sn-glycerol 3-phosphate O-acyltransferase (n-C14:0) | 1-tetradecanoyl-sn-glycerol 3-phosphate + Myristoyl-ACP (n-C14:0ACP) -> Acyl carrier protein + 1,2-ditetradecanoyl-sn-glycerol 3-phosphate | cytosol | 2.3.1.51 | WP_002811955.1 | -
DASYN140: CDP-diacylglycerol synthetase (n-C14:0) | CTP + H+ + 1,2-ditetradecanoyl-sn-glycerol 3-phosphate -> CDP-1,2-ditetradecanoylglycerol + Diphosphate | cytosol | 2.7.7.41 | WP_002811548.1 | -
PGSA140: Phosphatidylglycerol synthase (n-C14:0) | CDP-1,2-ditetradecanoylglycerol + Glycerol 3-phosphate -> CMP + H+ + Phosphatidylglycerophosphate (ditetradecanoyl, n-C14:0) | cytosol | - | WP_002809081.1 | -
PGPP140: Phosphatidylglycerol phosphate phosphatase (n-C14:0) | H2O + Phosphatidylglycerophosphate (ditetradecanoyl, n-C14:0) -> Phosphatidylglycerol (ditetradecanoyl, n-C14:0) + Phosphate | cytosol | - | WP_002809881.1 | -
APH140: Acylphosphatase (C14:0) | H2O + Tetradecanoyl-phosphate (n-C14:0) -> 2 H+ + Phosphate + Tetradecanoate (n-C14:0) | cytosol | - | WP_011330504.1 | -
2AGPEAT140: 2-acyl-glycerophospho-ethanolamine acyltransferase (n-C14:0) | 2-Acyl-sn-glycero-3-phosphoethanolamine (n-C14:0) + ATP + Tetradecanoate (n-C14:0) -> AMP + Phosphatidylethanolamine (ditetradecanoyl, n-C14:0) + Diphosphate | cytosol | - | WP_002810893.1 or WP_002811773.1 | -
2AGPGAT140: 2-acyl-glycerophospho-glycerol acyltransferase (n-C14:0) | 2-Acyl-sn-glycero-3-phosphoglycerol (n-C14:0) + ATP + Tetradecanoate (n-C14:0) -> AMP + Phosphatidylglycerol (ditetradecanoyl, n-C14:0) + Diphosphate | cytosol | - | WP_002810893.1 or WP_002811773.1 | -
ACPPAT141: Acyl-(acyl carrier protein):phosphate acyltransferase (C14:1) | H+ + Phosphate + Cis-tetradec-7-enoyl-[acyl-carrier protein] (n-C14:1) -> Acyl carrier protein + Tetradecanoyl-phosphate (n-C14:1) | cytosol | - | WP_011330726.1 or (WP_002811584.1 and WP_011330726.1) | -
APG3PAT141: Acyl-phosphate:glycerol-3-phosphate acyltransferase (C14:1) | Glycerol 3-phosphate + Tetradecanoyl-phosphate (n-C14:1) -> 1-tetradec-7-enoyl-sn-glycerol 3-phosphate + H+ + Phosphate | cytosol | - | WP_002812198.1 | -
AGPAT141: 1-tetradec-7-enoyl-sn-glycerol 3-phosphate O-acyltransferase (n-C14:1) | 1-tetradec-7-enoyl-sn-glycerol 3-phosphate + Cis-tetradec-7-enoyl-[acyl-carrier protein] (n-C14:1) -> Acyl carrier protein + 1,2-ditetradec-7-enoyl-sn-glycerol 3-phosphate | cytosol | 2.3.1.51 | WP_002811955.1 | -
DASYN141: CDP-diacylglycerol synthetase (n-C14:1) | CTP + H+ + 1,2-ditetradec-7-enoyl-sn-glycerol 3-phosphate -> CDP-1,2-ditetradec-7-enoylglycerol + Diphosphate | cytosol | 2.7.7.41 | WP_002811548.1 | -
PGSA141: Phosphatidylglycerol synthase (n-C14:1) | CDP-1,2-ditetradec-7-enoylglycerol + Glycerol 3-phosphate -> CMP + H+ + Phosphatidylglycerophosphate (ditetradec-7-enoyl, n-C14:1) | cytosol | - | WP_002809081.1 | -
PGPP141: Phosphatidylglycerol phosphate phosphatase (n-C14:1) | H2O + Phosphatidylglycerophosphate (ditetradec-7-enoyl, n-C14:1) -> Phosphatidylglycerol (ditetradec-7-enoyl, n-C14:1) + Phosphate | cytosol | - | WP_002809881.1 | -
APH141: Acylphosphatase (C14:1) | H2O + Tetradecanoyl-phosphate (n-C14:1) -> 2 H+ + Phosphate + Tetradecenoate (n-C14:1) | cytosol | - | WP_011330504.1 | -
2AGPEAT141: 2-acyl-glycerophospho-ethanolamine acyltransferase (n-C14:1) | 2-Acyl-sn-glycero-3-phosphoethanolamine (n-C14:1) + ATP + Tetradecenoate (n-C14:1) -> AMP + Phosphatidylethanolamine (ditetradec-7-enoyl, n-C14:1) + Diphosphate | cytosol | - | WP_002810893.1 or WP_002811773.1 | -
2AGPGAT141: 2-acyl-glycerophospho-glycerol acyltransferase (n-C14:1) | 2-Acyl-sn-glycero-3-phosphoglycerol (n-C14:1) + ATP + Tetradecenoate (n-C14:1) -> AMP + Phosphatidylglycerol (ditetradec-7-enoyl, n-C14:1) + Diphosphate | cytosol | - | WP_002810893.1 or WP_002811773.1 | -
ACPPAT160: Acyl-(acyl carrier protein):phosphate acyltransferase (C16:0) | H+ + Palmitoyl-ACP (n-C16:0ACP) + Phosphate -> Acyl carrier protein + Hexadecanoyl-phosphate (n-C16:0) | cytosol | - | WP_011330726.1 or (WP_002811584.1 and WP_011330726.1) | -
APG3PAT160: Acyl-phosphate:glycerol-3-phosphate acyltransferase (C16:0) | Glycerol 3-phosphate + Hexadecanoyl-phosphate (n-C16:0) -> 1-hexadecanoyl-sn-glycerol 3-phosphate + H+ + Phosphate | cytosol | - | WP_002812198.1 | -
AGPAT160: 1-hexadecanoyl-sn-glycerol 3-phosphate O-acyltransferase (n-C16:0) | 1-hexadecanoyl-sn-glycerol 3-phosphate + Palmitoyl-ACP (n-C16:0ACP) -> Acyl carrier protein + 1,2-dihexadecanoyl-sn-glycerol 3-phosphate | cytosol | 2.3.1.51 | WP_002810445.1 or WP_002811955.1 or WP_011330834.1 | -
DASYN160: CDP-diacylglycerol synthetase (n-C16:0) | CTP + H+ + 1,2-dihexadecanoyl-sn-glycerol 3-phosphate -> CDP-1,2-dihexadecanoylglycerol + Diphosphate | cytosol | 2.7.7.41 | WP_002810617.1 or WP_002811548.1 | -
PGSA160: Phosphatidylglycerol synthase (n-C16:0) | CDP-1,2-dihexadecanoylglycerol + Glycerol 3-phosphate -> CMP + H+ + Phosphatidylglycerophosphate (dihexadecanoyl, n-C16:0) | cytosol | 2.7.8.5 | WP_002809081.1 or WP_011330719.1 | -
PGPP160: Phosphatidylglycerol phosphate phosphatase (n-C16:0) | H2O + Phosphatidylglycerophosphate (dihexadecanoyl, n-C16:0) -> Phosphatidylglycerol (dihexadecanoyl, n-C16:0) + Phosphate | cytosol | 3.1.3.27 | WP_002809881.1 | -
PSSA160: Phosphatidylserine syntase (n-C16:0) | CDP-1,2-dihexadecanoylglycerol + L-Serine -> CMP + H+ + Phosphatidylserine (dihexadecanoyl, n-C16:0) | cytosol | 2.7.8.8 | WP_004269113.1 | -
PSD160: Phosphatidylserine decarboxylase (n-C16:0) | H+ + Phosphatidylserine (dihexadecanoyl, n-C16:0) -> CO2 + Phosphatidylethanolamine (dihexadecanoyl, n-C16:0) | cytosol | 4.1.1.65 | WP_002814236.1 | -
APH160: Acylphosphatase (C16:0) | H2O + Hexadecanoyl-phosphate (n-C16:0) -> 2 H+ + Hexadecanoate (n-C16:0) + Phosphate | cytosol | - | WP_011330504.1 | -
2AGPEAT160: 2-acyl-glycerophospho-ethanolamine acyltransferase (n-C16:0) | 2-Acyl-sn-glycero-3-phosphoethanolamine (n-C16:0) + ATP + Hexadecanoate (n-C16:0) -> AMP + Phosphatidylethanolamine (dihexadecanoyl, n-C16:0) + Diphosphate | cytosol | 2.3.1.40 | WP_002810893.1 or WP_002811773.1 | -
2AGPGAT160: 2-acyl-glycerophospho-glycerol acyltransferase (n-C16:0) | 2-Acyl-sn-glycero-3-phosphoglycerol (n-C16:0) + ATP + Hexadecanoate (n-C16:0) -> AMP + Phosphatidylglycerol (dihexadecanoyl, n-C16:0) + Diphosphate | cytosol | - | WP_002810893.1 or WP_002811773.1 | -
ACPPAT161: Acyl-(acyl carrier protein):phosphate acyltransferase (C16:1) | H+ + Cis-hexadec-9-enoyl-[acyl-carrier protein] (n-C16:1) + Phosphate -> Acyl carrier protein + Hexadecanoyl-phosphate (n-C16:1) | cytosol | - | WP_011330726.1 or (WP_002811584.1 and WP_011330726.1) | -
APG3PAT161: Acyl-phosphate:glycerol-3-phosphate acyltransferase (C16:1) | Glycerol 3-phosphate + Hexadecanoyl-phosphate (n-C16:1) -> 1-hexadec-9-enoyl-sn-glycerol 3-phosphate + H+ + Phosphate | cytosol | - | WP_002812198.1 | -
AGPAT161: 1-hexadec-7-enoyl-sn-glycerol 3-phosphate O-acyltransferase (n-C16:1) | 1-hexadec-9-enoyl-sn-glycerol 3-phosphate + Cis-hexadec-9-enoyl-[acyl-carrier protein] (n-C16:1) -> Acyl carrier protein + 1,2-dihexadec-9-enoyl-sn-glycerol 3-phosphate | cytosol | 2.3.1.51 | WP_002811955.1 | -
DASYN161: CDP-diacylglycerol synthetase (n-C16:1) | CTP + H+ + 1,2-dihexadec-9-enoyl-sn-glycerol 3-phosphate -> CDP-1,2-dihexadec-9-enoylglycerol + Diphosphate | cytosol | 2.7.7.41 | WP_002810617.1 or WP_002811548.1 | -
PGSA161: Phosphatidylglycerol synthase (n-C16:1) | CDP-1,2-dihexadec-9-enoylglycerol + Glycerol 3-phosphate -> CMP + H+ + Phosphatidylglycerophosphate (dihexadec-9-enoyl, n-C16:1) | cytosol | 2.7.8.5 | WP_002809081.1 or WP_011330719.1 | -
PGPP161: Phosphatidylglycerol phosphate phosphatase (n-C16:1) | H2O + Phosphatidylglycerophosphate (dihexadec-9-enoyl, n-C16:1) -> Phosphatidylglycerol (dihexadec-9-enoyl, n-C16:1) + Phosphate | cytosol | 3.1.3.27 | WP_002809881.1 | -
PSSA161: Phosphatidylserine syntase (n-C16:1) | CDP-1,2-dihexadec-9-enoylglycerol + L-Serine -> CMP + H+ + Phosphatidylserine (dihexadec-9-enoyl, n-C16:1) | cytosol | 2.7.8.8 | WP_004269113.1 | -
PSD161: Phosphatidylserine decarboxylase (n-C16:1) | H+ + Phosphatidylserine (dihexadec-9-enoyl, n-C16:1) -> CO2 + Phosphatidylethanolamine (dihexadec-9enoyl, n-C16:1) | cytosol | 4.1.1.65 | WP_002814236.1 | -
APH161: Acylphosphatase (C16:1) | H2O + Hexadecanoyl-phosphate (n-C16:1) -> 2 H+ + Hexadecenoate (n-C16:1) + Phosphate | cytosol | - | WP_011330504.1 | -
2AGPEAT161: 2-acyl-glycerophospho-ethanolamine acyltransferase (n-C16:1) | 2-Acyl-sn-glycero-3-phosphoethanolamine (n-C16:1) + ATP + Hexadecenoate (n-C16:1) -> AMP + Phosphatidylethanolamine (dihexadec-9enoyl, n-C16:1) + Diphosphate | cytosol | - | WP_002810893.1 or WP_002811773.1 | -
2AGPGAT161: 2-acyl-glycerophospho-glycerol acyltransferase (n-C16:1) | 2-Acyl-sn-glycero-3-phosphoglycerol (n-C16:1) + ATP + Hexadecenoate (n-C16:1) -> AMP + Phosphatidylglycerol (dihexadec-9-enoyl, n-C16:1) + Diphosphate | cytosol | - | WP_002810893.1 or WP_002811773.1 | -
ACPPAT180: Acyl-(acyl carrier protein):phosphate acyltransferase (C18:0) | H+ + Octadecanoyl-ACP (n-C18:0ACP) + Phosphate -> Acyl carrier protein + Octadecanoyl-phosphate (n-C18:0) | cytosol | - | WP_011330726.1 or (WP_002811584.1 and WP_011330726.1) | -
APG3PAT180: Acyl-phosphate:glycerol-3-phosphate acyltransferase (C18:0) | Glycerol 3-phosphate + Octadecanoyl-phosphate (n-C18:0) -> 1-octadecanoyl-sn-glycerol 3-phosphate + H+ + Phosphate | cytosol | - | WP_002812198.1 | -
AGPAT180: 1-octadecanoyl-sn-glycerol 3-phosphate O-acyltransferase (n-C18:0) | 1-octadecanoyl-sn-glycerol 3-phosphate + Octadecanoyl-ACP (n-C18:0ACP) -> Acyl carrier protein + 1,2-dioctadecanoyl-sn-glycerol 3-phosphate | cytosol | 2.3.1.51 | WP_002811955.1 | -
DASYN180: CDP-diacylglycerol synthetase (n-C18:0) | CTP + H+ + 1,2-dioctadecanoyl-sn-glycerol 3-phosphate -> CDP-1,2-dioctadecanoylglycerol + Diphosphate | cytosol | 2.7.7.41 | WP_002810617.1 or WP_002811548.1 | -
PGSA180: Phosphatidylglycerol synthase (n-C18:0) | CDP-1,2-dioctadecanoylglycerol + Glycerol 3-phosphate -> CMP + H+ + Phosphatidylglycerophosphate (dioctadecanoyl, n-C18:0) | cytosol | 2.7.8.5 | WP_002809081.1 or WP_011330719.1 | -
PGPP180: Phosphatidylglycerol phosphate phosphatase (n-C18:0) | H2O + Phosphatidylglycerophosphate (dioctadecanoyl, n-C18:0) -> Phosphatidylglycerol (dioctadecanoyl, n-C18:0) + Phosphate | cytosol | 3.1.3.27 | WP_002809881.1 | -
PSSA180: Phosphatidylserine syntase (n-C18:0) | CDP-1,2-dioctadecanoylglycerol + L-Serine -> CMP + H+ + Phosphatidylserine (dioctadecanoyl, n-C18:0) | cytosol | 2.7.8.8 | WP_004269113.1 | -
PSD180: Phosphatidylserine decarboxylase (n-C18:0) | H+ + Phosphatidylserine (dioctadecanoyl, n-C18:0) -> CO2 + Phosphatidylethanolamine (dioctadecanoyl, n-C18:0) | cytosol | 4.1.1.65 | WP_002814236.1 | -
APH180: Acylphosphatase (C18:0) | H2O + Octadecanoyl-phosphate (n-C18:0) -> 2 H+ + Octadecanoate (n-C18:0) + Phosphate | cytosol | - | WP_011330504.1 | -
2AGPEAT180: 2-acyl-glycerophospho-ethanolamine acyltransferase (n-C18:0) | 2-Acyl-sn-glycero-3-phosphoethanolamine (n-C18:0) + ATP + Octadecanoate (n-C18:0) -> AMP + Phosphatidylethanolamine (dioctadecanoyl, n-C18:0) + Diphosphate | cytosol | 2.3.1.40 | WP_002810893.1 or WP_002811773.1 | -
2AGPGAT180: 2-acyl-glycerophospho-glycerol acyltransferase (n-C18:0) | 2-Acyl-sn-glycero-3-phosphoglycerol (n-C18:0) + ATP + Octadecanoate (n-C18:0) -> AMP + Phosphatidylglycerol (dioctadecanoyl, n-C18:0) + Diphosphate | cytosol | - | WP_002810893.1 or WP_002811773.1 | -
ACPPAT181: Acyl-(acyl carrier protein):phosphate acyltransferase (C18:1) | H+ + Cis-octadec-11-enoyl-[acyl-carrier protein] (n-C18:1) + Phosphate -> Acyl carrier protein + Octadecanoyl-phosphate (n-C18:1) | cytosol | - | WP_011330726.1 or (WP_002811584.1 and WP_011330726.1) | -
APG3PAT181: Acyl-phosphate:glycerol-3-phosphate acyltransferase (C18:1) | Glycerol 3-phosphate + Octadecanoyl-phosphate (n-C18:1) -> 1-octadec-11-enoyl-sn-glycerol 3-phosphate + H+ + Phosphate | cytosol | - | WP_002812198.1 | -
AGPAT181: 1-octadec-7-enoyl-sn-glycerol 3-phosphate O-acyltransferase (n-C18:1) | 1-octadec-11-enoyl-sn-glycerol 3-phosphate + Cis-octadec-11-enoyl-[acyl-carrier protein] (n-C18:1) -> Acyl carrier protein + 1,2-dioctadec-11-enoyl-sn-glycerol 3-phosphate | cytosol | 2.3.1.51 | WP_002811955.1 | -
DASYN181: CDP-diacylglycerol synthetase (n-C18:1) | CTP + H+ + 1,2-dioctadec-11-enoyl-sn-glycerol 3-phosphate -> CDP-1,2-dioctadec-11-enoylglycerol + Diphosphate | cytosol | 2.7.7.41 | WP_002810617.1 or WP_002811548.1 | -
PGSA181: Phosphatidylglycerol synthase (n-C18:1) | CDP-1,2-dioctadec-11-enoylglycerol + Glycerol 3-phosphate -> CMP + H+ + Phosphatidylglycerophosphate (dioctadec-11-enoyl, n-C18:1) | cytosol | 2.7.8.5 | WP_002809081.1 or WP_011330719.1 | -
PGPP181: Phosphatidylglycerol phosphate phosphatase (n-C18:1) | H2O + Phosphatidylglycerophosphate (dioctadec-11-enoyl, n-C18:1) -> Phosphatidylglycerol (dioctadec-11-enoyl, n-C18:1) + Phosphate | cytosol | 3.1.3.27 | WP_002809881.1 | -
PSSA181: Phosphatidylserine syntase (n-C18:1) | CDP-1,2-dioctadec-11-enoylglycerol + L-Serine -> CMP + H+ + Phosphatidylserine (dioctadec-11-enoyl, n-C18:1) | cytosol | 2.7.8.8 | WP_004269113.1 | -
PSD181: Phosphatidylserine decarboxylase (n-C18:1) | H+ + Phosphatidylserine (dioctadec-11-enoyl, n-C18:1) -> CO2 + Phosphatidylethanolamine (dioctadec-11-enoyl, n-C18:1) | cytosol | 4.1.1.65 | WP_002814236.1 | -
APH181: Acylphosphatase (C18:1) | H2O + Octadecanoyl-phosphate (n-C18:1) -> 2 H+ + Octadecenoate (n-C18:1) + Phosphate | cytosol | - | WP_011330504.1 | -
2AGPEAT181: 2-acyl-glycerophospho-ethanolamine acyltransferase (n-C18:1) | 2-Acyl-sn-glycero-3-phosphoethanolamine (n-C18:1) + ATP + Octadecenoate (n-C18:1) -> AMP + Phosphatidylethanolamine (dioctadec-11-enoyl, n-C18:1) + Diphosphate | cytosol | - | WP_002810893.1 or WP_002811773.1 | -
2AGPGAT181: 2-acyl-glycerophospho-glycerol acyltransferase (n-C18:1) | 2-Acyl-sn-glycero-3-phosphoglycerol (n-C18:1) + ATP + Octadecenoate (n-C18:1) -> AMP + Phosphatidylglycerol (dioctadec-11-enoyl, n-C18:1) + Diphosphate | cytosol | - | WP_002810893.1 or WP_002811773.1 | -
LPLIPAL2E161: Lysophospholipase L2 (2-acylglycerophosphoethanolamine, n-C16:1) | 2-Acyl-sn-glycero-3-phosphoethanolamine (n-C16:1) + H2O -> Sn-Glycero-3-phosphoethanolamine + H+ + Hexadecenoate (n-C16:1) | cytosol | - | - | -
GPDDA2: Glycerophosphodiester phosphodiesterase (Glycerophosphoethanolamine) | Sn-Glycero-3-phosphoethanolamine + H2O -> Ethanolamine + Glycerol 3-phosphate + H+ | cytosol | 3.1.4.46 | WP_002811653.1 or WP_011330733.1 | -
G3PD4: Glycerol 3 phosphate dehydrogenase  menaquinone 7 | Glycerol 3-phosphate + Menaquinone 7 -> Dihydroxyacetone phosphate + Menaquinol 7 | cytosol | - | WP_002812602.1 | -
G3PD2_1: Glycerol-3-phosphate dehydrogenase (NADP) | Dihydroxyacetone phosphate + H+ + NADPH -> Glycerol 3-phosphate + NADP+ | cytosol | 1.1.1.94 | WP_002812028.1 | -
PGPP120pp: Phosphatidylglycerol phosphate phosphatase (periplasm, n-C14:0) | H2O + Phosphatidylglycerophosphate (didodecanoyl, n-C12:0) -> Phosphatidylglycerol (didodecanoyl, n-C12:0) + Phosphate | periplasm | 3.1.3.27 | WP_002809881.1 | -
CLPNS120pp: Cardiolipin synthase (periplasmic, n-C12:0) | 2 Phosphatidylglycerol (didodecanoyl, n-C12:0) <-> Cardiolipin (tetradodecanoyl, n-C12:0) + Glycerol | periplasm | - | WP_002809785.1 | -
CLPNH120pp: Cardiolipin hydrolase (periplasm, n-C12:0) | Cardiolipin (tetradodecanoyl, n-C12:0) + H2O -> H+ + 1,2-didodecanoyl-sn-glycerol 3-phosphate + Phosphatidylglycerol (didodecanoyl, n-C12:0) | periplasm | - | - | -
PLIPA2A120pp: Phospholipase A2 (phosphatidate, n-C12:0) (periplasm) | H2O + 1,2-didodecanoyl-sn-glycerol 3-phosphate -> 1-dodecanoyl-sn-glycerol 3-phosphate + Dodecanoate (n-C12:0) + H+ | periplasm | 3.1.1.4 | - | -
LPLIPAL1A120pp: Lysophospholipase L1 (2-acylglycerophosphotidate, n-C12:0) (periplasm) | 1-dodecanoyl-sn-glycerol 3-phosphate + H2O -> Dodecanoate (n-C12:0) + Glycerol 3-phosphate + H+ | periplasm | 3.1.1.5 | WP_002812516.1 | -
PLIPA1G120pp: Phospholipase A1 (phosphatidylglycerol, n-C12:0) (periplasm) | H2O + Phosphatidylglycerol (didodecanoyl, n-C12:0) -> 2-Acyl-sn-glycero-3-phosphoglycerol (n-C12:0) + Dodecanoate (n-C12:0) + H+ | periplasm | - | - | -
CLPNS140pp: Cardiolipin synthase (periplasmic, n-C14:0) | 2 Phosphatidylglycerol (ditetradecanoyl, n-C14:0) <-> Cardiolipin (tetratetradecanoyl, n-C14:0) + Glycerol | periplasm | - | WP_002809785.1 | -
CLPNH140pp: Cardiolipin hydrolase (periplasm, n-C14:0) | Cardiolipin (tetratetradecanoyl, n-C14:0) + H2O -> H+ + 1,2-ditetradecanoyl-sn-glycerol 3-phosphate + Phosphatidylglycerol (ditetradecanoyl, n-C14:0) | periplasm | - | - | -
PLIPA2A140pp: Phospholipase A2 (phosphatidate, n-C14:0) (periplasm) | H2O + 1,2-ditetradecanoyl-sn-glycerol 3-phosphate -> 1-tetradecanoyl-sn-glycerol 3-phosphate + H+ + Tetradecanoate (n-C14:0) | periplasm | 3.1.1.4 | - | -
LPLIPAL1A140pp: Lysophospholipase L1 (2-acylglycerophosphotidate, n-C14:0) (periplasm) | 1-tetradecanoyl-sn-glycerol 3-phosphate + H2O -> Glycerol 3-phosphate + H+ + Tetradecanoate (n-C14:0) | periplasm | 3.1.1.5 | WP_002812516.1 | -
PLIPA1G140pp: Phospholipase A1 (phosphatidylglycerol, n-C14:0) (periplasm) | H2O + Phosphatidylglycerol (ditetradecanoyl, n-C14:0) -> 2-Acyl-sn-glycero-3-phosphoglycerol (n-C14:0) + H+ + Tetradecanoate (n-C14:0) | periplasm | - | - | -
CLPNS141pp: Cardiolipin synthase (periplasmic, n-C14:1) | 2 Phosphatidylglycerol (ditetradec-7-enoyl, n-C14:1) <-> Cardiolipin (tetratetradec-7-enoyl, n-C14:1) + Glycerol | periplasm | - | WP_002809785.1 | -
CLPNH141pp: Cardiolipin hydrolase (periplasm, n-C14:1) | Cardiolipin (tetratetradec-7-enoyl, n-C14:1) + H2O -> H+ + 1,2-ditetradec-7-enoyl-sn-glycerol 3-phosphate + Phosphatidylglycerol (ditetradec-7-enoyl, n-C14:1) | periplasm | - | - | -
PLIPA2A141pp: Phospholipase A2 (phosphatidate, n-C14:1) (periplasm) | H2O + 1,2-ditetradec-7-enoyl-sn-glycerol 3-phosphate -> 1-tetradec-7-enoyl-sn-glycerol 3-phosphate + H+ + Tetradecenoate (n-C14:1) | periplasm | 3.1.1.4 | - | -
LPLIPAL1A141pp: Lysophospholipase L1 (2-acylglycerophosphotidate, n-C14:1) (periplasm) | 1-tetradec-7-enoyl-sn-glycerol 3-phosphate + H2O -> Glycerol 3-phosphate + H+ + Tetradecenoate (n-C14:1) | periplasm | 3.1.1.5 | WP_002812516.1 | -
PLIPA1G141pp: Phospholipase A1 (phosphatidylglycerol, n-C14:1) (periplasm) | H2O + Phosphatidylglycerol (ditetradec-7-enoyl, n-C14:1) -> 2-Acyl-sn-glycero-3-phosphoglycerol (n-C14:1) + H+ + Tetradecenoate (n-C14:1) | periplasm | - | - | -
CLPNS160pp: Cardiolipin synthase (periplasmic, n-C16:0) | 2 Phosphatidylglycerol (dihexadecanoyl, n-C16:0) <-> Cardiolipin (tetrahexadecanoyl, n-C16:0) + Glycerol | periplasm | - | WP_002809785.1 | -
CLPNH160pp: Cardiolipin hydrolase (periplasm, n-C16:0) | Cardiolipin (tetrahexadecanoyl, n-C16:0) + H2O -> H+ + 1,2-dihexadecanoyl-sn-glycerol 3-phosphate + Phosphatidylglycerol (dihexadecanoyl, n-C16:0) | periplasm | - | - | -
PLIPA2A160pp: Phospholipase A2 (phosphatidate, n-C16:0) (periplasm) | H2O + 1,2-dihexadecanoyl-sn-glycerol 3-phosphate -> 1-hexadecanoyl-sn-glycerol 3-phosphate + H+ + Hexadecanoate (n-C16:0) | periplasm | 3.1.1.4 | - | -
LPLIPAL1A160pp: Lysophospholipase L1 (2-acylglycerophosphotidate, n-C16:0) (periplasm) | 1-hexadecanoyl-sn-glycerol 3-phosphate + H2O -> Glycerol 3-phosphate + H+ + Hexadecanoate (n-C16:0) | periplasm | 3.1.1.5 | WP_002812516.1 | -
PLIPA1G160pp: Phospholipase A1 (phosphatidylglycerol, n-C16:0) (periplasm) | H2O + Phosphatidylglycerol (dihexadecanoyl, n-C16:0) -> 2-Acyl-sn-glycero-3-phosphoglycerol (n-C16:0) + H+ + Hexadecanoate (n-C16:0) | periplasm | - | - | -
CLPNS161pp: Cardiolipin synthase (periplasmic, n-C16:1) | 2 Phosphatidylglycerol (dihexadec-9-enoyl, n-C16:1) <-> Cardiolipin (tetrahexadec-9-enoyl, n-C16:1) + Glycerol | periplasm | - | WP_002809785.1 | -
CLPNH161pp: Cardiolipin hydrolase (periplasm, n-C16:1) | Cardiolipin (tetrahexadec-9-enoyl, n-C16:1) + H2O -> H+ + 1,2-dihexadec-9-enoyl-sn-glycerol 3-phosphate + Phosphatidylglycerol (dihexadec-9-enoyl, n-C16:1) | periplasm | - | - | -
PLIPA2A161pp: Phospholipase A2 (phosphatidate, n-C16:1) (periplasm) | H2O + 1,2-dihexadec-9-enoyl-sn-glycerol 3-phosphate -> 1-hexadec-9-enoyl-sn-glycerol 3-phosphate + H+ + Hexadecenoate (n-C16:1) | periplasm | - | - | -
LPLIPAL1A161pp: Lysophospholipase L1 (2-acylglycerophosphotidate, n-C16:1) (periplasm) | 1-hexadec-9-enoyl-sn-glycerol 3-phosphate + H2O -> Glycerol 3-phosphate + H+ + Hexadecenoate (n-C16:1) | periplasm | - | WP_002812516.1 | -
PLIPA1G161pp: Phospholipase A1 (phosphatidylglycerol, n-C16:1) (periplasm) | H2O + Phosphatidylglycerol (dihexadec-9-enoyl, n-C16:1) -> 2-Acyl-sn-glycero-3-phosphoglycerol (n-C16:1) + H+ + Hexadecenoate (n-C16:1) | periplasm | - | - | -
CLPNS180pp: Cardiolipin synthase (periplasmic, n-C18:0) | 2 Phosphatidylglycerol (dioctadecanoyl, n-C18:0) <-> Cardiolipin (tetraoctadecanoyl, n-C18:0) + Glycerol | periplasm | - | WP_002809785.1 | -
CLPNH180pp: Cardiolipin hydrolase (periplasm, n-C18:0) | Cardiolipin (tetraoctadecanoyl, n-C18:0) + H2O -> H+ + 1,2-dioctadecanoyl-sn-glycerol 3-phosphate + Phosphatidylglycerol (dioctadecanoyl, n-C18:0) | periplasm | - | - | -
PLIPA2A180pp: Phospholipase A2 (phosphatidate, n-C18:0) (periplasm) | H2O + 1,2-dioctadecanoyl-sn-glycerol 3-phosphate -> 1-octadecanoyl-sn-glycerol 3-phosphate + H+ + Octadecanoate (n-C18:0) | periplasm | 3.1.1.4 | - | -
LPLIPAL1A180pp: Lysophospholipase L1 (2-acylglycerophosphotidate, n-C18:0) (periplasm) | 1-octadecanoyl-sn-glycerol 3-phosphate + H2O -> Glycerol 3-phosphate + H+ + Octadecanoate (n-C18:0) | periplasm | 3.1.1.5 | WP_002812516.1 | -
PLIPA1G180pp: Phospholipase A1 (phosphatidylglycerol, n-C18:0) (periplasm) | H2O + Phosphatidylglycerol (dioctadecanoyl, n-C18:0) -> 2-Acyl-sn-glycero-3-phosphoglycerol (n-C18:0) + H+ + Octadecanoate (n-C18:0) | periplasm | - | - | -
CLPNS181pp: Cardiolipin synthase (periplasmic, n-C18:1) | 2 Phosphatidylglycerol (dioctadec-11-enoyl, n-C18:1) <-> Cardiolipin (tetraoctadec-11-enoyl, n-C18:1) + Glycerol | periplasm | - | WP_002809785.1 | -
CLPNH181pp: Cardiolipin hydrolase (periplasm, n-C18:1) | Cardiolipin (tetraoctadec-11-enoyl, n-C18:1) + H2O -> H+ + 1,2-dioctadec-11-enoyl-sn-glycerol 3-phosphate + Phosphatidylglycerol (dioctadec-11-enoyl, n-C18:1) | periplasm | - | - | -
PLIPA2A181pp: Phospholipase A2 (phosphatidate, n-C18:1) (periplasm) | H2O + 1,2-dioctadec-11-enoyl-sn-glycerol 3-phosphate -> 1-octadec-11-enoyl-sn-glycerol 3-phosphate + H+ + Octadecenoate (n-C18:1) | periplasm | - | - | -
LPLIPAL1A181pp: Lysophospholipase L1 (2-acylglycerophosphotidate, n-C18:1) (periplasm) | 1-octadec-11-enoyl-sn-glycerol 3-phosphate + H2O -> Glycerol 3-phosphate + H+ + Octadecenoate (n-C18:1) | periplasm | - | WP_002812516.1 | -
PLIPA1G181pp: Phospholipase A1 (phosphatidylglycerol, n-C18:1) (periplasm) | H2O + Phosphatidylglycerol (dioctadec-11-enoyl, n-C18:1) -> 2-Acyl-sn-glycero-3-phosphoglycerol (n-C18:1) + H+ + Octadecenoate (n-C18:1) | periplasm | - | - | -
PGPP140pp: Phosphatidylglycerol phosphate phosphatase (periplasm, n-C14:0) | H2O + Phosphatidylglycerophosphate (ditetradecanoyl, n-C14:0) -> Phosphatidylglycerol (ditetradecanoyl, n-C14:0) + Phosphate | periplasm | - | WP_002809881.1 | -
PGPP141pp: Phosphatidylglycerol phosphate phosphatase (periplasm, n-C14:1) | H2O + Phosphatidylglycerophosphate (ditetradec-7-enoyl, n-C14:1) -> Phosphatidylglycerol (ditetradec-7-enoyl, n-C14:1) + Phosphate | periplasm | - | WP_002809881.1 | -
PGPP160pp: Phosphatidylglycerol phosphate phosphatase (periplasm, n-C16:0) | H2O + Phosphatidylglycerophosphate (dihexadecanoyl, n-C16:0) -> Phosphatidylglycerol (dihexadecanoyl, n-C16:0) + Phosphate | periplasm | 3.1.3.27 | WP_002809881.1 | -
PGPP161pp: Phosphatidylglycerol phosphate phosphatase (periplasm, n-C16:1) | H2O + Phosphatidylglycerophosphate (dihexadec-9-enoyl, n-C16:1) -> Phosphatidylglycerol (dihexadec-9-enoyl, n-C16:1) + Phosphate | periplasm | 3.1.3.27 | WP_002809881.1 | -
PGPP180pp: Phosphatidylglycerol phosphate phosphatase (periplasm, n-C18:0) | H2O + Phosphatidylglycerophosphate (dioctadecanoyl, n-C18:0) -> Phosphatidylglycerol (dioctadecanoyl, n-C18:0) + Phosphate | periplasm | 3.1.3.27 | WP_002809881.1 | -
PGPP181pp: Phosphatidylglycerol phosphate phosphatase (periplasm, n-C18:1) | H2O + Phosphatidylglycerophosphate (dioctadec-11-enoyl, n-C18:1) -> Phosphatidylglycerol (dioctadec-11-enoyl, n-C18:1) + Phosphate | periplasm | 3.1.3.27 | WP_002809881.1 | -
PLIPA1E120pp: Phospholipase A1 (phosphatidylethanolamine, n-C12:0) (periplasm) | H2O + Phosphatidylethanolamine (didodecanoyl, n-C12:0) -> 2-Acyl-sn-glycero-3-phosphoethanolamine (n-C12:0) + Dodecanoate (n-C12:0) + H+ | periplasm | - | - | -
PLIPA1E140pp: Phospholipase A1 (phosphatidylethanolamine, n-C14:0) (periplasm) | H2O + Phosphatidylethanolamine (ditetradecanoyl, n-C14:0) -> 2-Acyl-sn-glycero-3-phosphoethanolamine (n-C14:0) + H+ + Tetradecanoate (n-C14:0) | periplasm | - | - | -
PLIPA1E141pp: Phospholipase A1 (phosphatidylethanolamine, n-C14:1) (periplasm) | H2O + Phosphatidylethanolamine (ditetradec-7-enoyl, n-C14:1) -> 2-Acyl-sn-glycero-3-phosphoethanolamine (n-C14:1) + H+ + Tetradecenoate (n-C14:1) | periplasm | - | - | -
PLIPA1E161pp: Phospholipase A1 (phosphatidylethanolamine, n-C16:1) (periplasm) | H2O + Phosphatidylethanolamine (dihexadec-9enoyl, n-C16:1) -> 2-Acyl-sn-glycero-3-phosphoethanolamine (n-C16:1) + H+ + Hexadecenoate (n-C16:1) | periplasm | - | - | -
PLIPA1E181pp: Phospholipase A1 (phosphatidylethanolamine, n-C18:1) (periplasm) | H2O + Phosphatidylethanolamine (dioctadec-11-enoyl, n-C18:1) -> 2-Acyl-sn-glycero-3-phosphoethanolamine (n-C18:1) + H+ + Octadecenoate (n-C18:1) | periplasm | - | - | -
PLIPA2E120pp: Phospholipase A2 (phosphatidylethanolamine, n-C12:0) (periplasm) | H2O + Phosphatidylethanolamine (didodecanoyl, n-C12:0) -> 1-Acyl-sn-glycero-3-phosphoethanolamine (n-C12:0) + Dodecanoate (n-C12:0) + H+ | periplasm | - | - | -
LPLIPAL1E120pp: Lysophospholipase L1 (2-acylglycerophosphoethanolamine, n-C12:0) (periplasm) | 1-Acyl-sn-glycero-3-phosphoethanolamine (n-C12:0) + H2O -> Dodecanoate (n-C12:0) + Sn-Glycero-3-phosphoethanolamine + H+ | periplasm | - | WP_002812516.1 | -
PLIPA2E160pp: Phospholipase A2 (phosphatidylethanolamine, n-C16:0) (periplasm) | H2O + Phosphatidylethanolamine (dihexadecanoyl, n-C16:0) -> 1-Acyl-sn-glycero-3-phosphoethanolamine (n-C16:0) + H+ + Hexadecanoate (n-C16:0) | periplasm | - | - | -
LPLIPAL1E160pp: Lysophospholipase L1 (2-acylglycerophosphoethanolamine, n-C16:0) (periplasm) | 1-Acyl-sn-glycero-3-phosphoethanolamine (n-C16:0) + H2O -> Sn-Glycero-3-phosphoethanolamine + H+ + Hexadecanoate (n-C16:0) | periplasm | - | WP_002812516.1 | -
PLIPA2E180pp: Phospholipase A2 (phosphatidylethanolamine, n-C18:0) (periplasm) | H2O + Phosphatidylethanolamine (dioctadecanoyl, n-C18:0) -> 1-Acyl-sn-glycero-3-phosphoethanolamine (n-C18:0) + H+ + Octadecanoate (n-C18:0) | periplasm | - | - | -
LPLIPAL1E180pp: Lysophospholipase L1 (2-acylglycerophosphoethanolamine, n-C18:0) (periplasm) | 1-Acyl-sn-glycero-3-phosphoethanolamine (n-C18:0) + H2O -> Sn-Glycero-3-phosphoethanolamine + H+ + Octadecanoate (n-C18:0) | periplasm | - | WP_002812516.1 | -
PLIPA2E181pp: Phospholipase A2 (phosphatidylethanolamine, n-C18:1) (periplasm) | H2O + Phosphatidylethanolamine (dioctadec-11-enoyl, n-C18:1) -> 1-Acyl-sn-glycero-3-phosphoethanolamine (n-C18:1) + H+ + Octadecenoate (n-C18:1) | periplasm | - | - | -
LPLIPAL1E181pp: Lysophospholipase L1 (2-acylglycerophosphoethanolamine, n-C18:1) (periplasm) | 1-Acyl-sn-glycero-3-phosphoethanolamine (n-C18:1) + H2O -> Sn-Glycero-3-phosphoethanolamine + H+ + Octadecenoate (n-C18:1) | periplasm | - | WP_002812516.1 | -

Genes: WP_002810893.1, WP_002811773.1, WP_011330726.1, WP_002811584.1, WP_002811955.1, WP_002810445.1, WP_011330834.1, WP_002812198.1, WP_011330504.1, WP_002809785.1, WP_002810617.1, WP_002811548.1, WP_002812028.1, WP_002812602.1, WP_002811653.1, WP_011330733.1, WP_002812516.1, WP_002809881.1, WP_002809081.1, WP_011330719.1, WP_002814236.1, WP_004269113.1